Arginine and proline metabolism - Brevibacterium flavum
KEGG pathway bfv00330
Organism: Brevibacterium flavum (Prokaryotes > Bacteria > Actinomycetota > Corynebacterium)
Genes are placed on KEGG's reference pathway by orthology. The organism may not use every step.
Class: Metabolism > Amino acid metabolism

## Proline biosynthesis, glutamate => proline (module M00015, complete in this genome)
Step 1: L-Glutamate => L-Glutamyl 5-phosphate. ATP + L-Glutamate <=> ADP + L-Glutamyl 5-phosphate (R00239, EC 2.7.2.11). Catalysed by glutamate 5-kinase: C628_11415.
Step 2: L-Glutamyl 5-phosphate => L-Glutamate 5-semialdehyde. L-Glutamate 5-semialdehyde + Orthophosphate + NADP+ <=> L-Glutamyl 5-phosphate + NADPH + H+ (R03313, EC 1.2.1.41). Catalysed by glutamate-5-semialdehyde dehydrogenase: proA (C628_11405).
Step 3: L-Glutamate 5-semialdehyde <=> (S)-1-Pyrroline-5-carboxylate. L-Glutamate 5-semialdehyde <=> (S)-1-Pyrroline-5-carboxylate + H2O (R03314). Non-enzymatic.
Step 4: (S)-1-Pyrroline-5-carboxylate <=> L-Proline. L-Proline + NADP+ <=> (S)-1-Pyrroline-5-carboxylate + NADPH + H+ (R01251, EC 1.5.1.2). Catalysed by pyrroline-5-carboxylate reductase: C628_02460.

## Proline degradation, proline => glutamate (module M00970, complete in this genome)
Step 1: L-Proline => (S)-1-Pyrroline-5-carboxylate. L-Proline + Quinone <=> (S)-1-Pyrroline-5-carboxylate + Hydroquinone (R01253, EC 1.5.5.2). Catalysed by RHH-type transcriptional regulator, proline utilization regulon repressor / proline dehydrogenase / delta 1-pyrroline-5-carboxylate dehydrogenase: C628_00630.
Step 2: (S)-1-Pyrroline-5-carboxylate <=> L-Glutamate 5-semialdehyde. L-Glutamate 5-semialdehyde <=> (S)-1-Pyrroline-5-carboxylate + H2O (R03314). Non-enzymatic.
Step 3: L-Glutamate 5-semialdehyde => L-Glutamate. L-Glutamate 5-semialdehyde + NADP+ + H2O <=> L-Glutamate + NADPH + H+ (R13148, EC 1.2.1.88). Catalysed by RHH-type transcriptional regulator, proline utilization regulon repressor / proline dehydrogenase / delta 1-pyrroline-5-carboxylate dehydrogenase: C628_00630.

## Further reactions
* S-Adenosylmethioninamine + Putrescine => Spermidine. S-Adenosylmethioninamine + Putrescine <=> 5'-Methylthioadenosine + Spermidine (R01920, EC 2.5.1.16). Catalysed by spermidine synthase: C628_13385.
* N4-Acetylaminobutanal => 4-Acetamidobutanoate. N4-Acetylaminobutanal + NAD+ + H2O <=> 4-Acetamidobutanoate + NADH + H+ (R05050, EC 1.2.1.3). Catalysed by aldehyde dehydrogenase (NAD+): C628_03185, C628_13225.
* (S)-1-Pyrroline-5-carboxylate <=> L-Proline. L-Proline + NAD+ <=> (S)-1-Pyrroline-5-carboxylate + NADH + H+ (R01248, EC 1.5.1.2). Catalysed by pyrroline-5-carboxylate reductase: C628_02460.
* 4-Aminobutyraldehyde => 4-Aminobutanoate. 4-Aminobutyraldehyde + NADP+ + H2O <=> 4-Aminobutanoate + NADPH + H+ (R01986, EC 1.2.1.3). Catalysed by aldehyde dehydrogenase (NAD+): C628_03185, C628_13225.
* 4-Aminobutyraldehyde => 4-Aminobutanoate. 4-Aminobutyraldehyde + NAD+ + H2O <=> 4-Aminobutanoate + NADH + H+ (R02549, EC 1.2.1.3). Catalysed by aldehyde dehydrogenase (NAD+): C628_03185, C628_13225.
* Creatinine <=> Creatine. Creatinine + H2O <=> Creatine (R01884, EC 3.5.2.10). Catalysed by creatinine amidohydrolase: C628_01855.
* Creatinine => N-Methylhydantoin. Creatinine + H2O <=> N-Methylhydantoin + Ammonia (R02922, EC 3.5.4.21). Catalysed by cytosine/creatinine deaminase: C628_00520.
* L-Glutamate 5-semialdehyde => L-Glutamate. L-Glutamate 5-semialdehyde + NAD+ + H2O <=> L-Glutamate + NADH + H+ (R00245, EC 1.2.1.88). Catalysed by RHH-type transcriptional regulator, proline utilization regulon repressor / proline dehydrogenase / delta 1-pyrroline-5-carboxylate dehydrogenase: C628_00630.
* (S)-1-Pyrroline-5-carboxylate => L-Glutamate. (S)-1-Pyrroline-5-carboxylate + NAD+ + 2 H2O <=> L-Glutamate + NADH + H+ (R00707, EC 1.2.1.88). Catalysed by RHH-type transcriptional regulator, proline utilization regulon repressor / proline dehydrogenase / delta 1-pyrroline-5-carboxylate dehydrogenase: C628_00630.
* L-1-Pyrroline-3-hydroxy-5-carboxylate => Hydroxyproline. Hydroxyproline + NAD+ <=> L-1-Pyrroline-3-hydroxy-5-carboxylate + NADH + H+ (R03291, EC 1.5.1.2). Catalysed by pyrroline-5-carboxylate reductase: C628_02460.
* L-1-Pyrroline-3-hydroxy-5-carboxylate => Hydroxyproline. Hydroxyproline + NADP+ <=> L-1-Pyrroline-3-hydroxy-5-carboxylate + NADPH + H+ (R03293, EC 1.5.1.2). Catalysed by pyrroline-5-carboxylate reductase: C628_02460.
* L-4-Hydroxyglutamate semialdehyde => L-erythro-4-Hydroxyglutamate. L-erythro-4-Hydroxyglutamate + NADH + H+ <=> L-4-Hydroxyglutamate semialdehyde + NAD+ + H2O (R05051, EC 1.2.1.88). Catalysed by RHH-type transcriptional regulator, proline utilization regulon repressor / proline dehydrogenase / delta 1-pyrroline-5-carboxylate dehydrogenase: C628_00630.
* L-1-Pyrroline-3-hydroxy-5-carboxylate => L-erythro-4-Hydroxyglutamate. L-1-Pyrroline-3-hydroxy-5-carboxylate + NAD+ + 2 H2O <=> L-erythro-4-Hydroxyglutamate + NADH + H+ (R04444, EC 1.2.1.88). Catalysed by RHH-type transcriptional regulator, proline utilization regulon repressor / proline dehydrogenase / delta 1-pyrroline-5-carboxylate dehydrogenase: C628_00630.
* L-1-Pyrroline-3-hydroxy-5-carboxylate => L-erythro-4-Hydroxyglutamate. L-1-Pyrroline-3-hydroxy-5-carboxylate + NADP+ + 2 H2O <=> L-erythro-4-Hydroxyglutamate + NADPH + H+ (R04445, EC 1.2.1.88). Catalysed by RHH-type transcriptional regulator, proline utilization regulon repressor / proline dehydrogenase / delta 1-pyrroline-5-carboxylate dehydrogenase: C628_00630.

## Modules complete in this genome
* Proline biosynthesis, glutamate => proline (M00015)
* Proline degradation, proline => glutamate (M00970)
